A KEGG organism pathway
Organism: Pandoraea sp. NE5 (Prokaryotes > Bacteria > Betaproteobacteria > Pandoraea)
Derived from the reference map by orthology, which does not show that the pathway is active here.

[Reactions]
- L-Aspartate => 4-Phospho-L-aspartate. ATP + L-Aspartate <=> ADP + 4-Phospho-L-aspartate (R00480, EC 2.7.2.4). Catalysed by aspartate kinase: PanNE5_41490.
- Sulfate => Adenylyl sulfate. ATP + Sulfate <=> Diphosphate + Adenylyl sulfate (R00529, EC 2.7.7.4). Catalysed by bifunctional enzyme CysN/CysC: PanNE5_17210; sulfate adenylyltransferase subunit 1: cysN (PanNE5_02810); sulfate adenylyltransferase subunit 2: cysD-1 (PanNE5_02820), PanNE5_17220.
- Pyruvate + L-Aspartate 4-semialdehyde => (2S,4S)-4-Hydroxy-2,3,4,5-tetrahydrodipicolinate. L-Aspartate 4-semialdehyde + Pyruvate <=> (2S,4S)-4-Hydroxy-2,3,4,5-tetrahydrodipicolinate + H2O (R10147, EC 4.3.3.7). Catalysed by 4-hydroxy-tetrahydrodipicolinate synthase: PanNE5_01760, dapA_1 (PanNE5_04030), dapA_2 (PanNE5_35660), PanNE5_36000, dapA_3 (PanNE5_42410).
- (2S,4S)-4-Hydroxy-2,3,4,5-tetrahydrodipicolinate => 2,3,4,5-Tetrahydrodipicolinate. 2,3,4,5-Tetrahydrodipicolinate + NAD+ + H2O <=> (2S,4S)-4-Hydroxy-2,3,4,5-tetrahydrodipicolinate + NADH + H+ (R04198, EC 1.17.1.8). Catalysed by 4-hydroxy-tetrahydrodipicolinate reductase: dapB (PanNE5_20470).
- (2S,4S)-4-Hydroxy-2,3,4,5-tetrahydrodipicolinate => 2,3,4,5-Tetrahydrodipicolinate. 2,3,4,5-Tetrahydrodipicolinate + NADP+ + H2O <=> (2S,4S)-4-Hydroxy-2,3,4,5-tetrahydrodipicolinate + NADPH + H+ (R04199, EC 1.17.1.8). Catalysed by 4-hydroxy-tetrahydrodipicolinate reductase: dapB.

[Other genes on the map]
- asd (PanNE5_41780): (GenBank) aspartate-semialdehyde dehydrogenase [K00133; EC 1.2.1.11]

The pathway described above: Monobactam biosynthesis - Pandoraea sp. NE5
KEGG pathway pann00261
Class: Metabolism > Biosynthesis of other secondary metabolites
